Organism: Pseudoxanthomonas wuyuanensis. Proteins placed by automatic annotation (unreviewed entries).

Member: glutathione gamma-glutamate hydrolase (EC 3.4.19.13); gamma-glutamyltransferase (EC 2.3.2.2). Genes: SAMN06296416_11346 (A0A286DF45)
  glutathione + H2O = L-cysteinylglycine + L-glutamate [RHEA:28807]
  an N-terminal (5-L-glutamyl)-[peptide] + an alpha-amino acid = 5-L-glutamyl amino acid + an N-terminal L-alpha-aminoacyl-[peptide] [RHEA:23904]
  an S-substituted glutathione + H2O = an S-substituted L-cysteinylglycine + L-glutamate [RHEA:59468]
Member: glutathione gamma-glutamate hydrolase (EC 3.4.19.13); gamma-glutamyltransferase (EC 2.3.2.2). Genes: SAMN06296416_10476 (A0A286D744)
  an S-substituted glutathione + H2O = an S-substituted L-cysteinylglycine + L-glutamate [RHEA:59468]
  an N-terminal (5-L-glutamyl)-[peptide] + an alpha-amino acid = 5-L-glutamyl amino acid + an N-terminal L-alpha-aminoacyl-[peptide] [RHEA:23904]
  glutathione + H2O = L-cysteinylglycine + L-glutamate [RHEA:28807]

Pathway: glutathione metabolism (sulfur metabolism) in Pseudoxanthomonas wuyuanensis.
